Organism: Panicum hallii
Source: MapMan bin assignment (PLAZA 5.0)

Genes assigned to this bin (1):
- Pahal.4G254300

MapMan bin: RNA biosynthesis > RNA polymerase II-dependent transcription > transcription co-activation > MEDIATOR complex > head module > component MED6
Identifier: 15.3.4.4.1.1
Parent bin: RNA biosynthesis > RNA polymerase II-dependent transcription > transcription co-activation > MEDIATOR complex > head module
